# Plxnb3
Organism: Mus musculus (translated from human by orthology)
Evidence: text mining, prediction, high-throughput screens or automatic expansion of pathway diagrams; not curated as such by hand
Identifier: Q9QY40
Protein name: Plexin-B3

Text-mined or predicted regulation:
1. Transcription factors without a cited paper, each regulates transcription of Plxnb3: Egr1, Hnf4a, Sox2, Tfap2c [PAZAR, DoRothEA confidence D]; Gata2 [ARACNe-GTEx, PAZAR, DoRothEA confidence D]; Rad21 [ENCODE-proximal]